# RNA processing > RNA 3'-end processing > mRNA polyadenylation > Cleavage and Polyadenylation Specificity Factor (CPSF) complex > nuclease component CPSF73-II

Organism: Chara braunii
Source: MapMan bin assignment (PLAZA 5.0)

Genes assigned to this bin (1):
- CBR_g20441

Identifier: 16.3.1.2.4
Parent bin: RNA processing > RNA 3'-end processing > mRNA polyadenylation > Cleavage and Polyadenylation Specificity Factor (CPSF) complex
